Organism: Allium sativum
Source: MapMan bin assignment (PLAZA 5.0)

Methylthioadenosine nucleosidase (2):
Asa6G02997, Asa8G01295

Methylthioribose kinase (1):
Asa5G02919

Methylthioribose-1-phosphate isomerase (1):
Asa5G04971

Trifunctional methylthioribulose-1-phosphate dehydratase/enolase/phosphatase (1):
Asa0G01958

Acireductone dioxygenase (4):
Asa1G03483, Asa5G01069, Asa6G06430, Asa5G02878

MapMan bin: Amino acid metabolism > biosynthesis > aspartate family > aspartate-derived amino acids > methionine > salvage pathway
Identifier: 4.1.2.2.6.4
Parent bin: Amino acid metabolism > biosynthesis > aspartate family > aspartate-derived amino acids > methionine
Child terms with annotated genes: Amino acid metabolism > biosynthesis > aspartate family > aspartate-derived amino acids > methionine > salvage pathway > methylthioadenosine nucleosidase (MTN) (2); Amino acid metabolism > biosynthesis > aspartate family > aspartate-derived amino acids > methionine > salvage pathway > methylthioribose kinase (MTK) (1); Amino acid metabolism > biosynthesis > aspartate family > aspartate-derived amino acids > methionine > salvage pathway > methylthioribose-1-phosphate isomerase (MTI) (1); Amino acid metabolism > biosynthesis > aspartate family > aspartate-derived amino acids > methionine > salvage pathway > trifunctional methylthioribulose-1-phosphate dehydratase/enolase/phosphatase (DEP) (1); Amino acid metabolism > biosynthesis > aspartate family > aspartate-derived amino acids > methionine > salvage pathway > acireductone dioxygenase (ARD) (4)
